Pyridoxine 5'-phosphate biosynthesis in Komagataeibacter sucrofermentans

Class: Cofactor biosynthesis. Proteins placed by automatic annotation (unreviewed entries).

Sub-pathway: pyridoxine 5'-phosphate from D-erythrose 4-phosphate
Step 4 of 5: 4-hydroxythreonine-4-phosphate dehydrogenase (EC 1.1.1.262). Genes: pdxA (CFR77_11350, A0A318QLW6)
  4-(phosphooxy)-L-threonine + NAD(+) = 3-amino-2-oxopropyl phosphate + CO2 + NADH [RHEA:32275]
Step 5 of 5: pyridoxine 5'-phosphate synthase (EC 2.6.99.2). Genes: pdxJ (CFR77_11355, A0A318QTH2)
  3-amino-2-oxopropyl phosphate + 1-deoxy-D-xylulose 5-phosphate = pyridoxine 5'-phosphate + phosphate + 2 H2O + H(+) [RHEA:15265]
